One subsystem of EMBL GEMs Paenibacillus fonticola DSM 21315, a genome-scale metabolic model of Paenibacillus fonticola DSM 21315: 4 reactions and 4 genes.
The model file names no subsystems; reactions are grouped by the subsystem or pathway that their identifiers have in BiGG, VMH, KEGG or MetaCyc, so a group may be only a fragment of its pathway.

reaction | equation | compartment | EC | gene rule | PMID
D Fructose 1 phosphate D glyceraldehyde 3 phosphate lyase | D-Fructose 1-phosphate <-> Dihydroxyacetone phosphate + D-Glyceraldehyde | cytosol | 4.1.2.13 | WP_019639933.1 | -
Mannose 1 phosphate guanylyltransferase | GTP + H+ + D-Mannose 1-phosphate -> GDP-D-mannose + Diphosphate | cytosol | 2.7.7.13 | WP_084662872.1 | -
L-rhamnose transport via proton symport | H+ [extracellular space] + L-Rhamnose [extracellular space] -> H+ [cytosol] + L-Rhamnose [cytosol] | several | - | WP_019636745.1 | -
D sorbitol dehydrogenase  D fructose producing | NAD+ + D-Sorbitol -> D-Fructose + H+ + NADH | cytosol | 1.1.1.15 | WP_019640486.1 | -

Subsystem: Fructose and mannose metabolism